One subsystem of ecModel_batch (Yeast-Species-GEMs, ec_Zygosaccharomyces_rouxii_GEM), a genome-scale metabolic model of Zygosaccharomyces rouxii: 572 reactions and 23 genes (part 1 of 5).

1. aldehyde dehydrogenase (2-methylbutanol, NADP), EC 1.1.1.-, 1.1.1.2
   2-methylbutanal + H+ + NADPH -> 2-methylbutanol + NADP(+)  (cytoplasm)
   Genes: ZYRO0G10318g [C5E073_ZYGRC] or ZYRO0F10032g [C5DY39_ZYGRC]

2. aldehyde dehydrogenase (acetaldehyde, NADP), EC 1.2.1.4
   acetaldehyde + H2O + NADP(+) -> acetate + 2 H+ + NADPH  (cytoplasm)
   Genes: C5DSI8_ZYGRC or C5DTH7_ZYGRC

3. aldehyde dehydrogenase (indole-3-acetaldehyde, NADP), EC 1.2.1.4
   H2O + indol-3-ylacetaldehyde + NADP(+) -> 2 H+ + indole-3-acetate + NADPH  (cytoplasm)
   Genes: C5DSI8_ZYGRC or C5DTH7_ZYGRC

4. glycerol dehydrogenase (NADP-dependent), EC 1.1.1.156
   glycerol + NADP(+) -> glycerone + H+ + NADPH  (cytoplasm)
   Genes: ZYRO0F10032g [C5DY39_ZYGRC]

5. dihydroxyacetone kinase, EC 2.7.1.28, 2.7.1.29
   ATP + glycerone -> ADP + dihydroxyacetone phosphate + H+  (cytoplasm)
   Genes: C5DS74_ZYGRC

6. aldehyde dehydrogenase (2-phenylethanol, NADP), EC 1.1.1.2
   H+ + NADPH + phenylacetaldehyde -> 2-phenylethanol + NADP(+)  (cytoplasm)
   Genes: ZYRO0G10318g [C5E073_ZYGRC]

7. aldehyde dehydrogenase (acetylaldehyde, NAD), EC 1.2.1.5
   acetaldehyde + H2O + NAD -> acetate + 2 H+ + NADH  (mitochondrion)
   Genes: C5DSI8_ZYGRC or C5DTH7_ZYGRC

8. aldehyde dehydrogenase (acetylaldehyde, NADP), EC 1.2.1.5
   acetaldehyde + H2O + NADP(+) -> acetate + 2 H+ + NADPH  (mitochondrion)
   Genes: C5DSI8_ZYGRC or C5DTH7_ZYGRC

9. aldehyde dehydrogenase (indole-3-acetaldehyde, NAD), EC 1.2.1.5
   H2O + indol-3-ylacetaldehyde + NAD -> 2 H+ + indole-3-acetate + NADH  (mitochondrion)
   Genes: C5DSI8_ZYGRC or C5DTH7_ZYGRC

10. aldehyde dehydrogenase (indole-3-acetaldehyde, NADP), EC 1.2.1.5
   H2O + indol-3-ylacetaldehyde + NADP(+) -> 2 H+ + indole-3-acetate + NADPH  (mitochondrion)
   Genes: C5DSI8_ZYGRC or C5DTH7_ZYGRC

11. aldehyde dehydrogenase (isoamyl alcohol, NADP), EC 1.1.1.2
   3-methylbutanal + H+ + NADPH -> isoamylol + NADP(+)  (cytoplasm)
   Genes: ZYRO0G10318g [C5E073_ZYGRC]

12. aldehyde dehydrogenase (isobutyl alcohol, NADP), EC 1.1.1.2
   H+ + isobutyraldehyde + NADPH -> isobutanol + NADP(+)  (cytoplasm)
   Genes: ZYRO0G10318g [C5E073_ZYGRC]

13. Aminobutyraldehyde dehydrogenase, EC 1.2.1.5
   4-aminobutanal + H2O + NAD -> gamma-aminobutyrate + 2 H+ + NADH  (mitochondrion)
   Genes: C5DSI8_ZYGRC or C5DTH7_ZYGRC

14. glycerol-3-phosphate acyltransferase (16:0), ER membrane, EC 2.3.1.15, 2.3.1.42
   palmitoyl-CoA + glycerol 3-phosphate -> coenzyme A + 1-acyl-sn-glycerol 3-phosphate (16:0)  (endoplasmic reticulum membrane)
   Genes: C5E052_ZYGRC or C5DSC3_ZYGRC

15. 1-acyl-sn-glycerol-3-phosphate acyltransferase (1-16:0, 2-16:1), ER membrane, EC 2.3.1.23, 2.3.1.51
   palmitoleoyl-CoA(4-) + 1-acyl-sn-glycerol 3-phosphate (16:0) -> coenzyme A + phosphatidate (1-16:0, 2-16:1)  (endoplasmic reticulum membrane)
   Genes: C5DWE7_ZYGRC

16. PA phosphatase (1-16:0, 2-16:1), ER membrane, EC 3.1.3.4
   H2O + phosphatidate (1-16:0, 2-16:1) -> phosphate + diglyceride (1-16:0, 2-16:1)  (endoplasmic reticulum membrane)
   Genes: C5DPZ5_ZYGRC

17. diacylglycerol acyltransferase (1-16:0, 2-16:1, 3-16:0), ER membrane, EC 2.3.1.20, 2.3.1.22, 2.3.1.26
   palmitoyl-CoA + diglyceride (1-16:0, 2-16:1) -> coenzyme A + triglyceride (1-16:0, 2-16:1, 3-16:0)  (endoplasmic reticulum membrane)
   Genes: C5DVR1_ZYGRC or C5DXS1_ZYGRC

18. diacylglycerol acyltransferase (1-16:0, 2-16:1, 3-16:1), ER membrane, EC 2.3.1.20, 2.3.1.22, 2.3.1.26
   palmitoleoyl-CoA(4-) + diglyceride (1-16:0, 2-16:1) -> coenzyme A + triglyceride (1-16:0, 2-16:1, 3-16:1)  (endoplasmic reticulum membrane)
   Genes: C5DVR1_ZYGRC or C5DXS1_ZYGRC

19. PE (1-16:0, 2-16:1) diacylglycerol (1-16:0, 2-16:1) acyltransferase, ER membrane (reversible), EC 2.3.1.158
   triglyceride (1-16:0, 2-16:1, 3-16:1) + 1-acylglycerophosphoethanolamine (16:0) -> diglyceride (1-16:0, 2-16:1) + phosphatidylethanolamine (1-16:0, 2-16:1)  (endoplasmic reticulum membrane)
   Genes: C5DT49_ZYGRC

20. diacylglycerol acyltransferase (1-16:0, 2-16:1, 3-18:0), ER membrane, EC 2.3.1.20, 2.3.1.22, 2.3.1.26
   stearoyl-CoA + diglyceride (1-16:0, 2-16:1) -> coenzyme A + triglyceride (1-16:0, 2-16:1, 3-18:0)  (endoplasmic reticulum membrane)
   Genes: C5DVR1_ZYGRC or C5DXS1_ZYGRC

21. diacylglycerol acyltransferase (1-16:0, 2-16:1, 3-18:1), ER membrane, EC 2.3.1.20, 2.3.1.22, 2.3.1.26
   oleoyl-CoA + diglyceride (1-16:0, 2-16:1) -> coenzyme A + triglyceride (1-16:0, 2-16:1, 3-18:1)  (endoplasmic reticulum membrane)
   Genes: C5DVR1_ZYGRC or C5DXS1_ZYGRC

22. PE (1-16:0, 2-18:1) diacylglycerol (1-16:0, 2-16:1) acyltransferase, ER membrane (reversible), EC 2.3.1.158
   triglyceride (1-16:0, 2-16:1, 3-18:1) + 1-acylglycerophosphoethanolamine (16:0) -> diglyceride (1-16:0, 2-16:1) + phosphatidylethanolamine (1-16:0, 2-18:1)  (endoplasmic reticulum membrane)
   Genes: C5DT49_ZYGRC

23. PE (1-16:0, 2-16:1) diacylglycerol (1-16:0, 2-16:1) acyltransferase, ER membrane, EC 2.3.1.158
   diglyceride (1-16:0, 2-16:1) + phosphatidylethanolamine (1-16:0, 2-16:1) -> triglyceride (1-16:0, 2-16:1, 3-16:1) + 1-acylglycerophosphoethanolamine (16:0)  (endoplasmic reticulum membrane)
   Genes: C5DT49_ZYGRC

24. PE (1-16:1, 2-16:1) diacylglycerol (1-16:0, 2-16:1) acyltransferase, ER membrane (reversible), EC 2.3.1.158
   triglyceride (1-16:0, 2-16:1, 3-16:1) + 1-acylglycerophosphoethanolamine (16:1) -> diglyceride (1-16:0, 2-16:1) + phosphatidylethanolamine (1-16:1, 2-16:1)  (endoplasmic reticulum membrane)
   Genes: C5DT49_ZYGRC

25. PE (1-16:1, 2-16:1) diacylglycerol (1-16:0, 2-16:1) acyltransferase, ER membrane, EC 2.3.1.158
   diglyceride (1-16:0, 2-16:1) + phosphatidylethanolamine (1-16:1, 2-16:1) -> triglyceride (1-16:0, 2-16:1, 3-16:1) + 1-acylglycerophosphoethanolamine (16:1)  (endoplasmic reticulum membrane)
   Genes: C5DT49_ZYGRC

26. PE (1-18:0, 2-16:1) diacylglycerol (1-16:0, 2-16:1) acyltransferase, ER membrane (reversible), EC 2.3.1.158
   triglyceride (1-16:0, 2-16:1, 3-16:1) + 1-acylglycerophosphoethanolamine (18:0) -> diglyceride (1-16:0, 2-16:1) + phosphatidylethanolamine (1-18:0, 2-16:1)  (endoplasmic reticulum membrane)
   Genes: C5DT49_ZYGRC

27. PE (1-18:0, 2-16:1) diacylglycerol (1-16:0, 2-16:1) acyltransferase, ER membrane, EC 2.3.1.158
   diglyceride (1-16:0, 2-16:1) + phosphatidylethanolamine (1-18:0, 2-16:1) -> triglyceride (1-16:0, 2-16:1, 3-16:1) + 1-acylglycerophosphoethanolamine (18:0)  (endoplasmic reticulum membrane)
   Genes: C5DT49_ZYGRC

28. PE (1-18:1, 2-16:1) diacylglycerol (1-16:0, 2-16:1) acyltransferase, ER membrane (reversible), EC 2.3.1.158
   triglyceride (1-16:0, 2-16:1, 3-16:1) + 1-acylglycerophosphoethanolamine (18:1) -> diglyceride (1-16:0, 2-16:1) + phosphatidylethanolamine (1-18:1, 2-16:1)  (endoplasmic reticulum membrane)
   Genes: C5DT49_ZYGRC

29. PE (1-18:1, 2-16:1) diacylglycerol (1-16:0, 2-16:1) acyltransferase, ER membrane, EC 2.3.1.158
   diglyceride (1-16:0, 2-16:1) + phosphatidylethanolamine (1-18:1, 2-16:1) -> triglyceride (1-16:0, 2-16:1, 3-16:1) + 1-acylglycerophosphoethanolamine (18:1)  (endoplasmic reticulum membrane)
   Genes: C5DT49_ZYGRC

30. PC (1-16:0, 2-16:1) diacylglycerol (1-16:0, 2-16:1) acyltransferase, ER membrane (reversible), EC 2.3.1.158
   triglyceride (1-16:0, 2-16:1, 3-16:1) + 1-acylglycerophosphocholine (16:0) -> diglyceride (1-16:0, 2-16:1) + phosphatidylcholine (1-16:0, 2-16:1)  (endoplasmic reticulum membrane)
   Genes: C5DT49_ZYGRC

31. PE (1-16:0, 2-18:1) diacylglycerol (1-16:0, 2-16:1) acyltransferase, ER membrane, EC 2.3.1.158
   diglyceride (1-16:0, 2-16:1) + phosphatidylethanolamine (1-16:0, 2-18:1) -> triglyceride (1-16:0, 2-16:1, 3-18:1) + 1-acylglycerophosphoethanolamine (16:0)  (endoplasmic reticulum membrane)
   Genes: C5DT49_ZYGRC

32. PE (1-16:1, 2-18:1) diacylglycerol (1-16:0, 2-16:1) acyltransferase, ER membrane (reversible), EC 2.3.1.158
   triglyceride (1-16:0, 2-16:1, 3-18:1) + 1-acylglycerophosphoethanolamine (16:1) -> diglyceride (1-16:0, 2-16:1) + phosphatidylethanolamine (1-16:1, 2-18:1)  (endoplasmic reticulum membrane)
   Genes: C5DT49_ZYGRC

33. PE (1-16:1, 2-18:1) diacylglycerol (1-16:0, 2-16:1) acyltransferase, ER membrane, EC 2.3.1.158
   diglyceride (1-16:0, 2-16:1) + phosphatidylethanolamine (1-16:1, 2-18:1) -> triglyceride (1-16:0, 2-16:1, 3-18:1) + 1-acylglycerophosphoethanolamine (16:1)  (endoplasmic reticulum membrane)
   Genes: C5DT49_ZYGRC

34. PE (1-18:0, 2-18:1) diacylglycerol (1-16:0, 2-16:1) acyltransferase, ER membrane (reversible), EC 2.3.1.158
   triglyceride (1-16:0, 2-16:1, 3-18:1) + 1-acylglycerophosphoethanolamine (18:0) -> diglyceride (1-16:0, 2-16:1) + phosphatidylethanolamine (1-18:0, 2-18:1)  (endoplasmic reticulum membrane)
   Genes: C5DT49_ZYGRC

35. PE (1-18:0, 2-18:1) diacylglycerol (1-16:0, 2-16:1) acyltransferase, ER membrane, EC 2.3.1.158
   diglyceride (1-16:0, 2-16:1) + phosphatidylethanolamine (1-18:0, 2-18:1) -> triglyceride (1-16:0, 2-16:1, 3-18:1) + 1-acylglycerophosphoethanolamine (18:0)  (endoplasmic reticulum membrane)
   Genes: C5DT49_ZYGRC

36. PE (1-18:1, 2-18:1) diacylglycerol (1-16:0, 2-16:1) acyltransferase, ER membrane (reversible), EC 2.3.1.158
   triglyceride (1-16:0, 2-16:1, 3-18:1) + 1-acylglycerophosphoethanolamine (18:1) -> diglyceride (1-16:0, 2-16:1) + phosphatidylethanolamine (1-18:1, 2-18:1)  (endoplasmic reticulum membrane)
   Genes: C5DT49_ZYGRC

37. PE (1-18:1, 2-18:1) diacylglycerol (1-16:0, 2-16:1) acyltransferase, ER membrane, EC 2.3.1.158
   diglyceride (1-16:0, 2-16:1) + phosphatidylethanolamine (1-18:1, 2-18:1) -> triglyceride (1-16:0, 2-16:1, 3-18:1) + 1-acylglycerophosphoethanolamine (18:1)  (endoplasmic reticulum membrane)
   Genes: C5DT49_ZYGRC

38. PC (1-16:0, 2-18:1) diacylglycerol (1-16:0, 2-16:1) acyltransferase, ER membrane (reversible), EC 2.3.1.158
   triglyceride (1-16:0, 2-16:1, 3-18:1) + 1-acylglycerophosphocholine (16:0) -> diglyceride (1-16:0, 2-16:1) + phosphatidylcholine (1-16:0, 2-18:1)  (endoplasmic reticulum membrane)
   Genes: C5DT49_ZYGRC

39. PC (1-16:0, 2-16:1) diacylglycerol (1-16:0, 2-16:1) acyltransferase, ER membrane, EC 2.3.1.158
   diglyceride (1-16:0, 2-16:1) + phosphatidylcholine (1-16:0, 2-16:1) -> triglyceride (1-16:0, 2-16:1, 3-16:1) + 1-acylglycerophosphocholine (16:0)  (endoplasmic reticulum membrane)
   Genes: C5DT49_ZYGRC

40. PC (1-16:1, 2-16:1) diacylglycerol (1-16:0, 2-16:1) acyltransferase, ER membrane (reversible), EC 2.3.1.158
   triglyceride (1-16:0, 2-16:1, 3-16:1) + 1-acylglycerophosphocholine (16:1) -> diglyceride (1-16:0, 2-16:1) + phosphatidylcholine (1-16:1, 2-16:1)  (endoplasmic reticulum membrane)
   Genes: C5DT49_ZYGRC

41. PC (1-16:1, 2-16:1) diacylglycerol (1-16:0, 2-16:1) acyltransferase, ER membrane, EC 2.3.1.158
   diglyceride (1-16:0, 2-16:1) + phosphatidylcholine (1-16:1, 2-16:1) -> triglyceride (1-16:0, 2-16:1, 3-16:1) + 1-acylglycerophosphocholine (16:1)  (endoplasmic reticulum membrane)
   Genes: C5DT49_ZYGRC

42. PC (1-18:0, 2-16:1) diacylglycerol (1-16:0, 2-16:1) acyltransferase, ER membrane (reversible), EC 2.3.1.158
   triglyceride (1-16:0, 2-16:1, 3-16:1) + 1-acylglycerophosphocholine (18:0) -> diglyceride (1-16:0, 2-16:1) + phosphatidylcholine (1-18:0, 2-16:1)  (endoplasmic reticulum membrane)
   Genes: C5DT49_ZYGRC

43. PC (1-18:0, 2-16:1) diacylglycerol (1-16:0, 2-16:1) acyltransferase, ER membrane, EC 2.3.1.158
   diglyceride (1-16:0, 2-16:1) + phosphatidylcholine (1-18:0, 2-16:1) -> triglyceride (1-16:0, 2-16:1, 3-16:1) + 1-acylglycerophosphocholine (18:0)  (endoplasmic reticulum membrane)
   Genes: C5DT49_ZYGRC

44. PC (1-18:1, 2-16:1) diacylglycerol (1-16:0, 2-16:1) acyltransferase, ER membrane (reversible), EC 2.3.1.158
   triglyceride (1-16:0, 2-16:1, 3-16:1) + 1-acylglycerophosphocholine (18:1) -> diglyceride (1-16:0, 2-16:1) + phosphatidylcholine (1-18:1, 2-16:1)  (endoplasmic reticulum membrane)
   Genes: C5DT49_ZYGRC

45. PC (1-18:1, 2-16:1) diacylglycerol (1-16:0, 2-16:1) acyltransferase, ER membrane, EC 2.3.1.158
   diglyceride (1-16:0, 2-16:1) + phosphatidylcholine (1-18:1, 2-16:1) -> triglyceride (1-16:0, 2-16:1, 3-16:1) + 1-acylglycerophosphocholine (18:1)  (endoplasmic reticulum membrane)
   Genes: C5DT49_ZYGRC

46. PC (1-18:1, 2-18:1) diacylglycerol (1-16:0, 2-16:1) acyltransferase, ER membrane (reversible), EC 2.3.1.158
   triglyceride (1-16:0, 2-16:1, 3-18:1) + 1-acylglycerophosphocholine (18:1) -> diglyceride (1-16:0, 2-16:1) + phosphatidylcholine (1-18:1, 2-18:1)  (endoplasmic reticulum membrane)
   Genes: C5DT49_ZYGRC

47. PC (1-16:0, 2-18:1) diacylglycerol (1-16:0, 2-16:1) acyltransferase, ER membrane, EC 2.3.1.158
   diglyceride (1-16:0, 2-16:1) + phosphatidylcholine (1-16:0, 2-18:1) -> triglyceride (1-16:0, 2-16:1, 3-18:1) + 1-acylglycerophosphocholine (16:0)  (endoplasmic reticulum membrane)
   Genes: C5DT49_ZYGRC

48. PC (1-16:1, 2-18:1) diacylglycerol (1-16:0, 2-16:1) acyltransferase, ER membrane (reversible), EC 2.3.1.158
   triglyceride (1-16:0, 2-16:1, 3-18:1) + 1-acylglycerophosphocholine (16:1) -> diglyceride (1-16:0, 2-16:1) + phosphatidylcholine (1-16:1, 2-18:1)  (endoplasmic reticulum membrane)
   Genes: C5DT49_ZYGRC

49. PC (1-16:1, 2-18:1) diacylglycerol (1-16:0, 2-16:1) acyltransferase, ER membrane, EC 2.3.1.158
   diglyceride (1-16:0, 2-16:1) + phosphatidylcholine (1-16:1, 2-18:1) -> triglyceride (1-16:0, 2-16:1, 3-18:1) + 1-acylglycerophosphocholine (16:1)  (endoplasmic reticulum membrane)
   Genes: C5DT49_ZYGRC

50. PC (1-18:0, 2-18:1) diacylglycerol (1-16:0, 2-16:1) acyltransferase, ER membrane (reversible), EC 2.3.1.158
   triglyceride (1-16:0, 2-16:1, 3-18:1) + 1-acylglycerophosphocholine (18:0) -> diglyceride (1-16:0, 2-16:1) + phosphatidylcholine (1-18:0, 2-18:1)  (endoplasmic reticulum membrane)
   Genes: C5DT49_ZYGRC

51. PC (1-18:0, 2-18:1) diacylglycerol (1-16:0, 2-16:1) acyltransferase, ER membrane, EC 2.3.1.158
   diglyceride (1-16:0, 2-16:1) + phosphatidylcholine (1-18:0, 2-18:1) -> triglyceride (1-16:0, 2-16:1, 3-18:1) + 1-acylglycerophosphocholine (18:0)  (endoplasmic reticulum membrane)
   Genes: C5DT49_ZYGRC

52. PC (1-18:0, 2-16:1) diacylglycerol (1-16:1, 2-16:1) acyltransferase, ER membrane (reversible), EC 2.3.1.158
   triglyceride (1-16:1, 2-16:1, 3-16:1) + 1-acylglycerophosphocholine (18:0) -> diglyceride (1-16:1, 2-16:1) + phosphatidylcholine (1-18:0, 2-16:1)  (endoplasmic reticulum membrane)
   Genes: C5DT49_ZYGRC

53. diacylglycerol acyltransferase (1-16:1, 2-16:1, 3-16:0), ER membrane, EC 2.3.1.20, 2.3.1.22, 2.3.1.26
   palmitoyl-CoA + diglyceride (1-16:1, 2-16:1) -> coenzyme A + triglyceride (1-16:1, 2-16:1, 3-16:0)  (endoplasmic reticulum membrane)
   Genes: C5DVR1_ZYGRC or C5DXS1_ZYGRC

54. diacylglycerol acyltransferase (1-16:1, 2-16:1, 3-16:1), ER membrane, EC 2.3.1.20, 2.3.1.22, 2.3.1.26
   palmitoleoyl-CoA(4-) + diglyceride (1-16:1, 2-16:1) -> coenzyme A + triglyceride (1-16:1, 2-16:1, 3-16:1)  (endoplasmic reticulum membrane)
   Genes: C5DVR1_ZYGRC or C5DXS1_ZYGRC

55. PE (1-16:0, 2-16:1) diacylglycerol (1-16:1, 2-16:1) acyltransferase, ER membrane (reversible), EC 2.3.1.158
   triglyceride (1-16:1, 2-16:1, 3-16:1) + 1-acylglycerophosphoethanolamine (16:0) -> diglyceride (1-16:1, 2-16:1) + phosphatidylethanolamine (1-16:0, 2-16:1)  (endoplasmic reticulum membrane)
   Genes: C5DT49_ZYGRC

56. diacylglycerol acyltransferase (1-16:1, 2-16:1, 3-18:0), ER membrane, EC 2.3.1.20, 2.3.1.22, 2.3.1.26
   stearoyl-CoA + diglyceride (1-16:1, 2-16:1) -> coenzyme A + triglyceride (1-16:1, 2-16:1, 3-18:0)  (endoplasmic reticulum membrane)
   Genes: C5DVR1_ZYGRC or C5DXS1_ZYGRC

57. diacylglycerol acyltransferase (1-16:1, 2-16:1, 3-18:1), ER membrane, EC 2.3.1.20, 2.3.1.22, 2.3.1.26
   oleoyl-CoA + diglyceride (1-16:1, 2-16:1) -> coenzyme A + triglyceride (1-16:1, 2-16:1, 3-18:1)  (endoplasmic reticulum membrane)
   Genes: C5DVR1_ZYGRC or C5DXS1_ZYGRC

58. PE (1-16:0, 2-18:1) diacylglycerol (1-16:1, 2-16:1) acyltransferase, ER membrane (reversible), EC 2.3.1.158
   triglyceride (1-16:1, 2-16:1, 3-18:1) + 1-acylglycerophosphoethanolamine (16:0) -> diglyceride (1-16:1, 2-16:1) + phosphatidylethanolamine (1-16:0, 2-18:1)  (endoplasmic reticulum membrane)
   Genes: C5DT49_ZYGRC

59. PE (1-16:0, 2-16:1) diacylglycerol (1-16:1, 2-16:1) acyltransferase, ER membrane, EC 2.3.1.158
   diglyceride (1-16:1, 2-16:1) + phosphatidylethanolamine (1-16:0, 2-16:1) -> triglyceride (1-16:1, 2-16:1, 3-16:1) + 1-acylglycerophosphoethanolamine (16:0)  (endoplasmic reticulum membrane)
   Genes: C5DT49_ZYGRC

60. PE (1-16:1, 2-16:1) diacylglycerol (1-16:1, 2-16:1) acyltransferase, ER membrane (reversible), EC 2.3.1.158
   triglyceride (1-16:1, 2-16:1, 3-16:1) + 1-acylglycerophosphoethanolamine (16:1) -> diglyceride (1-16:1, 2-16:1) + phosphatidylethanolamine (1-16:1, 2-16:1)  (endoplasmic reticulum membrane)
   Genes: C5DT49_ZYGRC

61. PE (1-16:1, 2-16:1) diacylglycerol (1-16:1, 2-16:1) acyltransferase, ER membrane, EC 2.3.1.158
   diglyceride (1-16:1, 2-16:1) + phosphatidylethanolamine (1-16:1, 2-16:1) -> triglyceride (1-16:1, 2-16:1, 3-16:1) + 1-acylglycerophosphoethanolamine (16:1)  (endoplasmic reticulum membrane)
   Genes: C5DT49_ZYGRC

62. PE (1-18:0, 2-16:1) diacylglycerol (1-16:1, 2-16:1) acyltransferase, ER membrane (reversible), EC 2.3.1.158
   triglyceride (1-16:1, 2-16:1, 3-16:1) + 1-acylglycerophosphoethanolamine (18:0) -> diglyceride (1-16:1, 2-16:1) + phosphatidylethanolamine (1-18:0, 2-16:1)  (endoplasmic reticulum membrane)
   Genes: C5DT49_ZYGRC

63. PE (1-18:0, 2-16:1) diacylglycerol (1-16:1, 2-16:1) acyltransferase, ER membrane, EC 2.3.1.158
   diglyceride (1-16:1, 2-16:1) + phosphatidylethanolamine (1-18:0, 2-16:1) -> triglyceride (1-16:1, 2-16:1, 3-16:1) + 1-acylglycerophosphoethanolamine (18:0)  (endoplasmic reticulum membrane)
   Genes: C5DT49_ZYGRC

64. PE (1-18:1, 2-16:1) diacylglycerol (1-16:1, 2-16:1) acyltransferase, ER membrane (reversible), EC 2.3.1.158
   triglyceride (1-16:1, 2-16:1, 3-16:1) + 1-acylglycerophosphoethanolamine (18:1) -> diglyceride (1-16:1, 2-16:1) + phosphatidylethanolamine (1-18:1, 2-16:1)  (endoplasmic reticulum membrane)
   Genes: C5DT49_ZYGRC

65. PE (1-18:1, 2-16:1) diacylglycerol (1-16:1, 2-16:1) acyltransferase, ER membrane, EC 2.3.1.158
   diglyceride (1-16:1, 2-16:1) + phosphatidylethanolamine (1-18:1, 2-16:1) -> triglyceride (1-16:1, 2-16:1, 3-16:1) + 1-acylglycerophosphoethanolamine (18:1)  (endoplasmic reticulum membrane)
   Genes: C5DT49_ZYGRC

66. PC (1-16:0, 2-16:1) diacylglycerol (1-16:1, 2-16:1) acyltransferase, ER membrane (reversible), EC 2.3.1.158
   triglyceride (1-16:1, 2-16:1, 3-16:1) + 1-acylglycerophosphocholine (16:0) -> diglyceride (1-16:1, 2-16:1) + phosphatidylcholine (1-16:0, 2-16:1)  (endoplasmic reticulum membrane)
   Genes: C5DT49_ZYGRC

67. PE (1-16:0, 2-18:1) diacylglycerol (1-16:1, 2-16:1) acyltransferase, ER membrane, EC 2.3.1.158
   diglyceride (1-16:1, 2-16:1) + phosphatidylethanolamine (1-16:0, 2-18:1) -> triglyceride (1-16:1, 2-16:1, 3-18:1) + 1-acylglycerophosphoethanolamine (16:0)  (endoplasmic reticulum membrane)
   Genes: C5DT49_ZYGRC

68. PE (1-16:1, 2-18:1) diacylglycerol (1-16:1, 2-16:1) acyltransferase, ER membrane (reversible), EC 2.3.1.158
   triglyceride (1-16:1, 2-16:1, 3-18:1) + 1-acylglycerophosphoethanolamine (16:1) -> diglyceride (1-16:1, 2-16:1) + phosphatidylethanolamine (1-16:1, 2-18:1)  (endoplasmic reticulum membrane)
   Genes: C5DT49_ZYGRC

69. PE (1-16:1, 2-18:1) diacylglycerol (1-16:1, 2-16:1) acyltransferase, ER membrane, EC 2.3.1.158
   diglyceride (1-16:1, 2-16:1) + phosphatidylethanolamine (1-16:1, 2-18:1) -> triglyceride (1-16:1, 2-16:1, 3-18:1) + 1-acylglycerophosphoethanolamine (16:1)  (endoplasmic reticulum membrane)
   Genes: C5DT49_ZYGRC

70. PE (1-18:0, 2-18:1) diacylglycerol (1-16:1, 2-16:1) acyltransferase, ER membrane (reversible), EC 2.3.1.158
   triglyceride (1-16:1, 2-16:1, 3-18:1) + 1-acylglycerophosphoethanolamine (18:0) -> diglyceride (1-16:1, 2-16:1) + phosphatidylethanolamine (1-18:0, 2-18:1)  (endoplasmic reticulum membrane)
   Genes: C5DT49_ZYGRC

71. PE (1-18:0, 2-18:1) diacylglycerol (1-16:1, 2-16:1) acyltransferase, ER membrane, EC 2.3.1.158
   diglyceride (1-16:1, 2-16:1) + phosphatidylethanolamine (1-18:0, 2-18:1) -> triglyceride (1-16:1, 2-16:1, 3-18:1) + 1-acylglycerophosphoethanolamine (18:0)  (endoplasmic reticulum membrane)
   Genes: C5DT49_ZYGRC

72. PE (1-18:1, 2-18:1) diacylglycerol (1-16:1, 2-16:1) acyltransferase, ER membrane (reversible), EC 2.3.1.158
   triglyceride (1-16:1, 2-16:1, 3-18:1) + 1-acylglycerophosphoethanolamine (18:1) -> diglyceride (1-16:1, 2-16:1) + phosphatidylethanolamine (1-18:1, 2-18:1)  (endoplasmic reticulum membrane)
   Genes: C5DT49_ZYGRC

73. PE (1-18:1, 2-18:1) diacylglycerol (1-16:1, 2-16:1) acyltransferase, ER membrane, EC 2.3.1.158
   diglyceride (1-16:1, 2-16:1) + phosphatidylethanolamine (1-18:1, 2-18:1) -> triglyceride (1-16:1, 2-16:1, 3-18:1) + 1-acylglycerophosphoethanolamine (18:1)  (endoplasmic reticulum membrane)
   Genes: C5DT49_ZYGRC

74. PC (1-16:0, 2-18:1) diacylglycerol (1-16:1, 2-16:1) acyltransferase, ER membrane (reversible), EC 2.3.1.158
   triglyceride (1-16:1, 2-16:1, 3-18:1) + 1-acylglycerophosphocholine (16:0) -> diglyceride (1-16:1, 2-16:1) + phosphatidylcholine (1-16:0, 2-18:1)  (endoplasmic reticulum membrane)
   Genes: C5DT49_ZYGRC

75. PC (1-16:0, 2-16:1) diacylglycerol (1-16:1, 2-16:1) acyltransferase, ER membrane, EC 2.3.1.158
   diglyceride (1-16:1, 2-16:1) + phosphatidylcholine (1-16:0, 2-16:1) -> triglyceride (1-16:1, 2-16:1, 3-16:1) + 1-acylglycerophosphocholine (16:0)  (endoplasmic reticulum membrane)
   Genes: C5DT49_ZYGRC

76. PC (1-16:1, 2-16:1) diacylglycerol (1-16:1, 2-16:1) acyltransferase, ER membrane (reversible), EC 2.3.1.158
   triglyceride (1-16:1, 2-16:1, 3-16:1) + 1-acylglycerophosphocholine (16:1) -> diglyceride (1-16:1, 2-16:1) + phosphatidylcholine (1-16:1, 2-16:1)  (endoplasmic reticulum membrane)
   Genes: C5DT49_ZYGRC

77. PC (1-16:1, 2-16:1) diacylglycerol (1-16:1, 2-16:1) acyltransferase, ER membrane, EC 2.3.1.158
   diglyceride (1-16:1, 2-16:1) + phosphatidylcholine (1-16:1, 2-16:1) -> triglyceride (1-16:1, 2-16:1, 3-16:1) + 1-acylglycerophosphocholine (16:1)  (endoplasmic reticulum membrane)
   Genes: C5DT49_ZYGRC

78. PC (1-18:1, 2-16:1) diacylglycerol (1-16:1, 2-16:1) acyltransferase, ER membrane (reversible), EC 2.3.1.158
   triglyceride (1-16:1, 2-16:1, 3-16:1) + 1-acylglycerophosphocholine (18:1) -> diglyceride (1-16:1, 2-16:1) + phosphatidylcholine (1-18:1, 2-16:1)  (endoplasmic reticulum membrane)
   Genes: C5DT49_ZYGRC

79. PC (1-18:0, 2-16:1) diacylglycerol (1-16:1, 2-16:1) acyltransferase, ER membrane, EC 2.3.1.158
   diglyceride (1-16:1, 2-16:1) + phosphatidylcholine (1-18:0, 2-16:1) -> triglyceride (1-16:1, 2-16:1, 3-16:1) + 1-acylglycerophosphocholine (18:0)  (endoplasmic reticulum membrane)
   Genes: C5DT49_ZYGRC

80. PC (1-18:0, 2-18:1) diacylglycerol (1-16:1, 2-16:1) acyltransferase, ER membrane (reversible), EC 2.3.1.158
   triglyceride (1-16:1, 2-16:1, 3-18:1) + 1-acylglycerophosphocholine (18:0) -> diglyceride (1-16:1, 2-16:1) + phosphatidylcholine (1-18:0, 2-18:1)  (endoplasmic reticulum membrane)
   Genes: C5DT49_ZYGRC

81. PC (1-18:1, 2-16:1) diacylglycerol (1-16:1, 2-16:1) acyltransferase, ER membrane, EC 2.3.1.158
   diglyceride (1-16:1, 2-16:1) + phosphatidylcholine (1-18:1, 2-16:1) -> triglyceride (1-16:1, 2-16:1, 3-16:1) + 1-acylglycerophosphocholine (18:1)  (endoplasmic reticulum membrane)
   Genes: C5DT49_ZYGRC

82. PC (1-18:1, 2-18:1) diacylglycerol (1-16:1, 2-16:1) acyltransferase, ER membrane (reversible), EC 2.3.1.158
   triglyceride (1-16:1, 2-16:1, 3-18:1) + 1-acylglycerophosphocholine (18:1) -> diglyceride (1-16:1, 2-16:1) + phosphatidylcholine (1-18:1, 2-18:1)  (endoplasmic reticulum membrane)
   Genes: C5DT49_ZYGRC

83. PC (1-16:0, 2-18:1) diacylglycerol (1-16:1, 2-16:1) acyltransferase, ER membrane, EC 2.3.1.158
   diglyceride (1-16:1, 2-16:1) + phosphatidylcholine (1-16:0, 2-18:1) -> triglyceride (1-16:1, 2-16:1, 3-18:1) + 1-acylglycerophosphocholine (16:0)  (endoplasmic reticulum membrane)
   Genes: C5DT49_ZYGRC

84. PC (1-16:1, 2-18:1) diacylglycerol (1-16:1, 2-16:1) acyltransferase, ER membrane (reversible), EC 2.3.1.158
   triglyceride (1-16:1, 2-16:1, 3-18:1) + 1-acylglycerophosphocholine (16:1) -> diglyceride (1-16:1, 2-16:1) + phosphatidylcholine (1-16:1, 2-18:1)  (endoplasmic reticulum membrane)
   Genes: C5DT49_ZYGRC

85. PC (1-16:1, 2-18:1) diacylglycerol (1-16:1, 2-16:1) acyltransferase, ER membrane, EC 2.3.1.158
   diglyceride (1-16:1, 2-16:1) + phosphatidylcholine (1-16:1, 2-18:1) -> triglyceride (1-16:1, 2-16:1, 3-18:1) + 1-acylglycerophosphocholine (16:1)  (endoplasmic reticulum membrane)
   Genes: C5DT49_ZYGRC

86. PC (1-16:1, 2-16:1) diacylglycerol (1-18:0, 2-16:1) acyltransferase, ER membrane (reversible), EC 2.3.1.158
   triglyceride (1-18:0, 2-16:1, 3-16:1) + 1-acylglycerophosphocholine (16:1) -> diglyceride (1-18:0, 2-16:1) + phosphatidylcholine (1-16:1, 2-16:1)  (endoplasmic reticulum membrane)
   Genes: C5DT49_ZYGRC

87. diacylglycerol acyltransferase (1-18:0, 2-16:1, 3-16:0), ER membrane, EC 2.3.1.20, 2.3.1.22, 2.3.1.26
   palmitoyl-CoA + diglyceride (1-18:0, 2-16:1) -> coenzyme A + triglyceride (1-18:0, 2-16:1, 3-16:0)  (endoplasmic reticulum membrane)
   Genes: C5DVR1_ZYGRC or C5DXS1_ZYGRC

88. diacylglycerol acyltransferase (1-18:0, 2-16:1, 3-16:1), ER membrane, EC 2.3.1.20, 2.3.1.22, 2.3.1.26
   palmitoleoyl-CoA(4-) + diglyceride (1-18:0, 2-16:1) -> coenzyme A + triglyceride (1-18:0, 2-16:1, 3-16:1)  (endoplasmic reticulum membrane)
   Genes: C5DVR1_ZYGRC or C5DXS1_ZYGRC

89. PE (1-16:0, 2-16:1) diacylglycerol (1-18:0, 2-16:1) acyltransferase, ER membrane (reversible), EC 2.3.1.158
   triglyceride (1-18:0, 2-16:1, 3-16:1) + 1-acylglycerophosphoethanolamine (16:0) -> diglyceride (1-18:0, 2-16:1) + phosphatidylethanolamine (1-16:0, 2-16:1)  (endoplasmic reticulum membrane)
   Genes: C5DT49_ZYGRC

90. diacylglycerol acyltransferase (1-18:0, 2-16:1, 3-18:0), ER membrane, EC 2.3.1.20, 2.3.1.22, 2.3.1.26
   stearoyl-CoA + diglyceride (1-18:0, 2-16:1) -> coenzyme A + triglyceride (1-18:0, 2-16:1, 3-18:0)  (endoplasmic reticulum membrane)
   Genes: C5DVR1_ZYGRC or C5DXS1_ZYGRC

91. diacylglycerol acyltransferase (1-18:0, 2-16:1, 3-18:1), ER membrane, EC 2.3.1.20, 2.3.1.22, 2.3.1.26
   oleoyl-CoA + diglyceride (1-18:0, 2-16:1) -> coenzyme A + triglyceride (1-18:0, 2-16:1, 3-18:1)  (endoplasmic reticulum membrane)
   Genes: C5DVR1_ZYGRC or C5DXS1_ZYGRC

92. PE (1-16:0, 2-18:1) diacylglycerol (1-18:0, 2-16:1) acyltransferase, ER membrane (reversible), EC 2.3.1.158
   triglyceride (1-18:0, 2-16:1, 3-18:1) + 1-acylglycerophosphoethanolamine (16:0) -> diglyceride (1-18:0, 2-16:1) + phosphatidylethanolamine (1-16:0, 2-18:1)  (endoplasmic reticulum membrane)
   Genes: C5DT49_ZYGRC

93. PE (1-16:0, 2-16:1) diacylglycerol (1-18:0, 2-16:1) acyltransferase, ER membrane, EC 2.3.1.158
   diglyceride (1-18:0, 2-16:1) + phosphatidylethanolamine (1-16:0, 2-16:1) -> triglyceride (1-18:0, 2-16:1, 3-16:1) + 1-acylglycerophosphoethanolamine (16:0)  (endoplasmic reticulum membrane)
   Genes: C5DT49_ZYGRC

94. PE (1-16:1, 2-16:1) diacylglycerol (1-18:0, 2-16:1) acyltransferase, ER membrane (reversible), EC 2.3.1.158
   triglyceride (1-18:0, 2-16:1, 3-16:1) + 1-acylglycerophosphoethanolamine (16:1) -> diglyceride (1-18:0, 2-16:1) + phosphatidylethanolamine (1-16:1, 2-16:1)  (endoplasmic reticulum membrane)
   Genes: C5DT49_ZYGRC

95. PE (1-16:1, 2-16:1) diacylglycerol (1-18:0, 2-16:1) acyltransferase, ER membrane, EC 2.3.1.158
   diglyceride (1-18:0, 2-16:1) + phosphatidylethanolamine (1-16:1, 2-16:1) -> triglyceride (1-18:0, 2-16:1, 3-16:1) + 1-acylglycerophosphoethanolamine (16:1)  (endoplasmic reticulum membrane)
   Genes: C5DT49_ZYGRC

96. PE (1-18:0, 2-16:1) diacylglycerol (1-18:0, 2-16:1) acyltransferase, ER membrane (reversible), EC 2.3.1.158
   triglyceride (1-18:0, 2-16:1, 3-16:1) + 1-acylglycerophosphoethanolamine (18:0) -> diglyceride (1-18:0, 2-16:1) + phosphatidylethanolamine (1-18:0, 2-16:1)  (endoplasmic reticulum membrane)
   Genes: C5DT49_ZYGRC

97. PE (1-18:0, 2-16:1) diacylglycerol (1-18:0, 2-16:1) acyltransferase, ER membrane, EC 2.3.1.158
   diglyceride (1-18:0, 2-16:1) + phosphatidylethanolamine (1-18:0, 2-16:1) -> triglyceride (1-18:0, 2-16:1, 3-16:1) + 1-acylglycerophosphoethanolamine (18:0)  (endoplasmic reticulum membrane)
   Genes: C5DT49_ZYGRC

98. PE (1-18:1, 2-16:1) diacylglycerol (1-18:0, 2-16:1) acyltransferase, ER membrane (reversible), EC 2.3.1.158
   triglyceride (1-18:0, 2-16:1, 3-16:1) + 1-acylglycerophosphoethanolamine (18:1) -> diglyceride (1-18:0, 2-16:1) + phosphatidylethanolamine (1-18:1, 2-16:1)  (endoplasmic reticulum membrane)
   Genes: C5DT49_ZYGRC

99. PE (1-18:1, 2-16:1) diacylglycerol (1-18:0, 2-16:1) acyltransferase, ER membrane, EC 2.3.1.158
   diglyceride (1-18:0, 2-16:1) + phosphatidylethanolamine (1-18:1, 2-16:1) -> triglyceride (1-18:0, 2-16:1, 3-16:1) + 1-acylglycerophosphoethanolamine (18:1)  (endoplasmic reticulum membrane)
   Genes: C5DT49_ZYGRC

100. PC (1-16:0, 2-16:1) diacylglycerol (1-18:0, 2-16:1) acyltransferase, ER membrane (reversible), EC 2.3.1.158
   triglyceride (1-18:0, 2-16:1, 3-16:1) + 1-acylglycerophosphocholine (16:0) -> diglyceride (1-18:0, 2-16:1) + phosphatidylcholine (1-16:0, 2-16:1)  (endoplasmic reticulum membrane)
   Genes: C5DT49_ZYGRC

101. PE (1-16:0, 2-18:1) diacylglycerol (1-18:0, 2-16:1) acyltransferase, ER membrane, EC 2.3.1.158
   diglyceride (1-18:0, 2-16:1) + phosphatidylethanolamine (1-16:0, 2-18:1) -> triglyceride (1-18:0, 2-16:1, 3-18:1) + 1-acylglycerophosphoethanolamine (16:0)  (endoplasmic reticulum membrane)
   Genes: C5DT49_ZYGRC

102. PE (1-16:1, 2-18:1) diacylglycerol (1-18:0, 2-16:1) acyltransferase, ER membrane (reversible), EC 2.3.1.158
   triglyceride (1-18:0, 2-16:1, 3-18:1) + 1-acylglycerophosphoethanolamine (16:1) -> diglyceride (1-18:0, 2-16:1) + phosphatidylethanolamine (1-16:1, 2-18:1)  (endoplasmic reticulum membrane)
   Genes: C5DT49_ZYGRC

103. PE (1-16:1, 2-18:1) diacylglycerol (1-18:0, 2-16:1) acyltransferase, ER membrane, EC 2.3.1.158
   diglyceride (1-18:0, 2-16:1) + phosphatidylethanolamine (1-16:1, 2-18:1) -> triglyceride (1-18:0, 2-16:1, 3-18:1) + 1-acylglycerophosphoethanolamine (16:1)  (endoplasmic reticulum membrane)
   Genes: C5DT49_ZYGRC

104. PE (1-18:0, 2-18:1) diacylglycerol (1-18:0, 2-16:1) acyltransferase, ER membrane (reversible), EC 2.3.1.158
   triglyceride (1-18:0, 2-16:1, 3-18:1) + 1-acylglycerophosphoethanolamine (18:0) -> diglyceride (1-18:0, 2-16:1) + phosphatidylethanolamine (1-18:0, 2-18:1)  (endoplasmic reticulum membrane)
   Genes: C5DT49_ZYGRC

105. PE (1-18:0, 2-18:1) diacylglycerol (1-18:0, 2-16:1) acyltransferase, ER membrane, EC 2.3.1.158
   diglyceride (1-18:0, 2-16:1) + phosphatidylethanolamine (1-18:0, 2-18:1) -> triglyceride (1-18:0, 2-16:1, 3-18:1) + 1-acylglycerophosphoethanolamine (18:0)  (endoplasmic reticulum membrane)
   Genes: C5DT49_ZYGRC

106. PE (1-18:1, 2-18:1) diacylglycerol (1-18:0, 2-16:1) acyltransferase, ER membrane (reversible), EC 2.3.1.158
   triglyceride (1-18:0, 2-16:1, 3-18:1) + 1-acylglycerophosphoethanolamine (18:1) -> diglyceride (1-18:0, 2-16:1) + phosphatidylethanolamine (1-18:1, 2-18:1)  (endoplasmic reticulum membrane)
   Genes: C5DT49_ZYGRC

107. PE (1-18:1, 2-18:1) diacylglycerol (1-18:0, 2-16:1) acyltransferase, ER membrane, EC 2.3.1.158
   diglyceride (1-18:0, 2-16:1) + phosphatidylethanolamine (1-18:1, 2-18:1) -> triglyceride (1-18:0, 2-16:1, 3-18:1) + 1-acylglycerophosphoethanolamine (18:1)  (endoplasmic reticulum membrane)
   Genes: C5DT49_ZYGRC

108. PC (1-16:0, 2-18:1) diacylglycerol (1-18:0, 2-16:1) acyltransferase, ER membrane (reversible), EC 2.3.1.158
   triglyceride (1-18:0, 2-16:1, 3-18:1) + 1-acylglycerophosphocholine (16:0) -> diglyceride (1-18:0, 2-16:1) + phosphatidylcholine (1-16:0, 2-18:1)  (endoplasmic reticulum membrane)
   Genes: C5DT49_ZYGRC

Subsystem: Glycerolipid metabolism